Pathway: Polycyclic aromatic hydrocarbon degradation - Marivita sp. tig00000067
KEGG pathway matg00624
Organism: Marivita sp. tig00000067 (Prokaryotes > Bacteria > Alphaproteobacteria > Marivita)
The steps and any description are KEGG's general ones. This genome's genes are matched to them by orthology.
Class: Metabolism > Xenobiotics biodegradation and metabolism

Reactions
4,5-Dihydroxyphthalate => 3,4-Dihydroxybenzoate. 4,5-Dihydroxyphthalate <=> 3,4-Dihydroxybenzoate + CO2 (R01635, EC 4.1.1.55). Catalysed by 4,5-dihydroxyphthalate decarboxylase: ACMVPR_05480.
3,4-Dihydroxybenzoate => 3-Carboxy-cis,cis-muconate. 3,4-Dihydroxybenzoate + Oxygen <=> 3-Carboxy-cis,cis-muconate (R01631, EC 1.13.11.3). Catalysed by protocatechuate 3,4-dioxygenase, alpha subunit: pcaG (ACMVPR_10265); protocatechuate 3,4-dioxygenase, beta subunit: ACMVPR_09790, pcaH (ACMVPR_10270).
4-Hydroxyphthalate => 3-Hydroxybenzoate. 4-Hydroxyphthalate <=> 3-Hydroxybenzoate + CO2 (R05375, EC 4.1.1.55). Catalysed by 4,5-dihydroxyphthalate decarboxylase: ACMVPR_05480.
